MapMan bin: Chromatin organisation > post-translational histone modification > histone lysine methylation > class-I histone methyltransferase activities > PRC2 histone methylation complex > associated protein factors > histone H3 demethylase (ICU11/CP)
Species: Triticum dicoccoides
Database: MapMan bin assignment (PLAZA 5.0)
Identifier: 12.3.3.2.1.2.7
Parent bin: Chromatin organisation > post-translational histone modification > histone lysine methylation > class-I histone methyltransferase activities > PRC2 histone methylation complex > associated protein factors

Genes assigned to this bin (2):
- TRIDC3AG027600
- LOC119276054 (2-oxoglutarate and iron-dependent oxygenase domain-containing protein CP2-like)
